GMP biosynthesis in Sphingobacterium deserti

Class: Purine metabolism. Proteins placed by automatic annotation (unreviewed entries).

Sub-pathway: GMP from XMP (L-Gln route)
Step 1 of 1: GMP synthase (glutamine-hydrolyzing) (EC 6.3.5.2). Genes: guaA (DI53_3510, A0A0B8SZB7)
  XMP + L-glutamine + ATP + H2O = GMP + L-glutamate + AMP + diphosphate + 2 H(+) [RHEA:11680]
